1,6-anhydro-N-acetylmuramate degradation in Primorskyibacter flagellatus

Class: Amino-sugar metabolism. Proteins placed by automatic annotation (unreviewed entries).

Member: anhydro-N-acetylmuramic acid kinase (EC 2.7.1.170). Genes: anmK (SAMN06295998_101198, A0A1W1Z392)
  1,6-anhydro-N-acetyl-beta-muramate + ATP + H2O = N-acetyl-D-muramate 6-phosphate + ADP + H(+) [RHEA:24952]
